Organism: Streptomyces luteogriseus. Proteins placed by automatic annotation (unreviewed entries).

Member: glutamate--cysteine ligase (EC 6.3.2.2). Genes: egtA (BJ965_000716, A0A7W7DIZ0)
  L-cysteine + L-glutamate + ATP = gamma-L-glutamyl-L-cysteine + ADP + phosphate + H(+) [RHEA:13285]
Member: L-histidine N(alpha)-methyltransferase (EC 2.1.1.44). Genes: egtD (BJ965_000719, A0A7W7GD84)
  L-histidine + 3 S-adenosyl-L-methionine = hercynine + 3 S-adenosyl-L-homocysteine + 3 H(+) [RHEA:38471]
Member: gamma-glutamyl hercynylcysteine S-oxide synthase (EC 1.14.99.50). Genes: egtB (BJ965_000717, A0A7W7DJK2)
  gamma-L-glutamyl-L-cysteine + hercynine + O2 = gamma-L-glutamyl-hercynylcysteine S-oxide + H2O [RHEA:42672]
Member: gamma-glutamyl hercynylcysteine S-oxide hydrolase (EC 3.5.1.118). Genes: egtC (BJ965_000718, A0A7W7GEN0)
  gamma-L-glutamyl-hercynylcysteine S-oxide + H2O = S-(hercyn-2-yl)-L-cysteine S-oxide + L-glutamate [RHEA:42684]

Pathway: ergothioneine biosynthesis (amino-acid biosynthesis) in Streptomyces luteogriseus.
